Lanosterol biosynthesis in Podiceps cristatus

Class: Terpene metabolism. Proteins placed by automatic annotation (unreviewed entries).

Sub-pathway: lanosterol from farnesyl diphosphate
Step 1 of 3: squalene synthase (EC 2.5.1.21). Genes: N338_06066 (A0A094KEN4)
  2 (2E,6E)-farnesyl diphosphate + NADH + H(+) = squalene + 2 diphosphate + NAD(+) [RHEA:32299]
  2 (2E,6E)-farnesyl diphosphate + NADPH + H(+) = squalene + 2 diphosphate + NADP(+) [RHEA:32295]
  presqualene diphosphate + NADPH + H(+) = squalene + diphosphate + NADP(+) [RHEA:22232]
  presqualene diphosphate + NADH + H(+) = squalene + diphosphate + NAD(+) [RHEA:22228]
  2 (2E,6E)-farnesyl diphosphate = presqualene diphosphate + diphosphate [RHEA:22672]
Step 2 of 3: squalene monooxygenase (EC 1.14.14.17). Genes: N338_01806 (A0A094L8A9)
  squalene + reduced [NADPH--hemoprotein reductase] + O2 = (S)-2,3-epoxysqualene + oxidized [NADPH--hemoprotein reductase] + H2O + H(+) [RHEA:25282]
